Pathway: Thiamine metabolism - Sedimentibacter sp. zth1
KEGG pathway sedz00730
Organism: Sedimentibacter sp. zth1 (Prokaryotes > Bacteria > other Bacillota > Sedimentibacter)
Derived from the reference map by orthology, which does not show that the pathway is active here.
Class: Metabolism > Metabolism of cofactors and vitamins

## Thiamine salvage pathway, HMP/HET => TMP (module M00899, complete in this genome)
1. 5-(2-Hydroxyethyl)-4-methylthiazole => 4-Methyl-5-(2-phosphooxyethyl)thiazole. ATP + 5-(2-Hydroxyethyl)-4-methylthiazole <=> ADP + 4-Methyl-5-(2-phosphooxyethyl)thiazole (R04448, EC 2.7.1.50). Catalysed by hydroxyethylthiazole kinase: thiM (JYG23_02300).
2. New starting compound: 4-Amino-5-hydroxymethyl-2-methylpyrimidine => 4-Amino-2-methyl-5-(phosphooxymethyl)pyrimidine. ATP + 4-Amino-5-hydroxymethyl-2-methylpyrimidine <=> ADP + 4-Amino-2-methyl-5-(phosphooxymethyl)pyrimidine (R03471, EC 2.7.1.49). Catalysed by hydroxymethylpyrimidine/phosphomethylpyrimidine kinase: thiD (JYG23_02310).
3. 4-Amino-2-methyl-5-(phosphooxymethyl)pyrimidine => 4-Amino-5-hydroxymethyl-2-methylpyrimidine diphosphate. ATP + 4-Amino-2-methyl-5-(phosphooxymethyl)pyrimidine <=> ADP + 4-Amino-5-hydroxymethyl-2-methylpyrimidine diphosphate (R04509, EC 2.7.4.7). Catalysed by hydroxymethylpyrimidine/phosphomethylpyrimidine kinase: thiD.
4. 4-Amino-5-hydroxymethyl-2-methylpyrimidine diphosphate + 4-Methyl-5-(2-phosphooxyethyl)thiazole => Thiamin monophosphate. 4-Amino-5-hydroxymethyl-2-methylpyrimidine diphosphate + 4-Methyl-5-(2-phosphooxyethyl)thiazole <=> Diphosphate + Thiamin monophosphate (R03223, EC 2.5.1.3). Catalysed by thiamine-phosphate pyrophosphorylase: thiE (JYG23_02305).

## Thiamine biosynthesis, prokaryotes, AIR (+ DXP/tyrosine) => TMP/TPP (module M00127, partly present)
1. Sulfur-carrier protein => Adenylyl-[sulfur-carrier protein]. Reaction R07459. No gene is listed for this step.
2. Adenylyl-[sulfur-carrier protein] => Thiocarboxy-[sulfur-carrier protein]. [Enzyme]-S-sulfanylcysteine + Adenylyl-[sulfur-carrier protein] + Reduced acceptor <=> AMP + Thiocarboxy-[sulfur-carrier protein] + [Enzyme]-cysteine + Acceptor (R07461, EC 2.8.1.4). Catalysed by tRNA uracil 4-sulfurtransferase: thiI (JYG23_05465).
3. New starting compound: L-Tyrosine => Iminoglycine. L-Tyrosine + S-Adenosyl-L-methionine + Reduced acceptor <=> Iminoglycine + 4-Cresol + 5'-Deoxyadenosine + L-Methionine + Acceptor (R10246, EC 4.1.99.19). Catalysed by 2-iminoacetate synthase: hydG (JYG23_02285).
4. 1-Deoxy-D-xylulose 5-phosphate + Iminoglycine + Thiocarboxy-[sulfur-carrier protein] => 2-[(2R,5Z)-2-Carboxy-4-methylthiazol-5(2H)-ylidene]ethyl phosphate. Reaction R10247. No gene is listed for this step.
5. 2-[(2R,5Z)-2-Carboxy-4-methylthiazol-5(2H)-ylidene]ethyl phosphate => 2-(2-Carboxy-4-methylthiazol-5-yl)ethyl phosphate. Reaction R09977. No gene is listed for this step.
6. New starting compound: Aminoimidazole ribotide => 4-Amino-2-methyl-5-(phosphooxymethyl)pyrimidine. Aminoimidazole ribotide + S-Adenosyl-L-methionine <=> 4-Amino-2-methyl-5-(phosphooxymethyl)pyrimidine + 5'-Deoxyadenosine + L-Methionine + Formate + CO (R03472, EC 4.1.99.17). Catalysed by phosphomethylpyrimidine synthase: thiC (JYG23_08885).
7. 4-Amino-2-methyl-5-(phosphooxymethyl)pyrimidine => 4-Amino-5-hydroxymethyl-2-methylpyrimidine diphosphate. Reaction R04509 (thiD), as in step 3 of module M00899.
8. 4-Amino-5-hydroxymethyl-2-methylpyrimidine diphosphate + 2-(2-Carboxy-4-methylthiazol-5-yl)ethyl phosphate => Thiamin monophosphate. 4-Amino-5-hydroxymethyl-2-methylpyrimidine diphosphate + 2-(2-Carboxy-4-methylthiazol-5-yl)ethyl phosphate <=> Thiamin monophosphate + Diphosphate + CO2 (R10712, EC 2.5.1.3). Catalysed by thiamine-phosphate pyrophosphorylase: thiE.
9. Thiamin monophosphate => Thiamin diphosphate. Reaction R00617. No gene is listed for this step.

## Further reactions
Thiamin monophosphate => Thiamine. Thiamin monophosphate + H2O <=> Thiamine + Orthophosphate (R02135, EC 3.1.3.100). Catalysed by ribosome biogenesis GTPase / thiamine phosphate phosphatase: rsgA (JYG23_02115), rsgA (JYG23_05260), rsgA (JYG23_12470).
Thiamine => Thiamin diphosphate. ATP + Thiamine <=> AMP + Thiamin diphosphate (R00619, EC 2.7.6.2). Catalysed by thiamine pyrophosphokinase: JYG23_05250.
Thiamin diphosphate => Thiamin monophosphate. Thiamin diphosphate + H2O <=> Thiamin monophosphate + Orthophosphate (R00615, EC 3.6.1.-). Catalysed by ribosome biogenesis GTPase / thiamine phosphate phosphatase: rsgA.
Thiamin diphosphate => Thiamin triphosphate. Thiamin diphosphate + ADP <=> Thiamin triphosphate + AMP (R11319, EC 2.7.4.3). Catalysed by adenylate kinase: JYG23_00650.
D-Glyceraldehyde 3-phosphate + Pyruvate => 1-Deoxy-D-xylulose 5-phosphate. Pyruvate + D-Glyceraldehyde 3-phosphate <=> 1-Deoxy-D-xylulose 5-phosphate + CO2 (R05636, EC 2.2.1.7). Catalysed by 1-deoxy-D-xylulose-5-phosphate synthase: JYG23_02580.
[Enzyme]-cysteine + L-Cysteine => [Enzyme]-S-sulfanylcysteine. [Enzyme]-cysteine + L-Cysteine <=> [Enzyme]-S-sulfanylcysteine + L-Alanine (R07460, EC 2.8.1.7). Catalysed by cysteine desulfurase: nifS (JYG23_02925), JYG23_05470.

## Modules complete in this genome
Thiamine salvage pathway, HMP/HET => TMP (M00899)
